CTP biosynthesis via de novo pathway in Telmatospirillum siberiense

Class: Pyrimidine metabolism. Proteins placed by automatic annotation (unreviewed entries).

Sub-pathway: UDP from UMP (UMPK route)
Step 1 of 1: UMP kinase (EC 2.7.4.22). Genes: pyrH (CWS72_04315, A0A2N3PZF3)
  UMP + ATP = UDP + ADP [RHEA:24400]

Sub-pathway: CTP from UDP
Step 2 of 2: CTP synthase (glutamine hydrolyzing) (EC 6.3.4.2). Genes: pyrG (CWS72_04000, A0A2N3PZB7)
  UTP + L-glutamine + ATP + H2O = CTP + L-glutamate + ADP + phosphate + 2 H(+) [RHEA:26426]
  UTP + NH4(+) + ATP = CTP + ADP + phosphate + 2 H(+) [RHEA:16597]
  L-glutamine + H2O = L-glutamate + NH4(+) [RHEA:15889]
